# Biosynthesis of various plant secondary metabolites - Polaribacter litorisediminis
KEGG pathway plit00999
Organism: Polaribacter litorisediminis (Prokaryotes > Bacteria > Bacteroidota > Polaribacter)
Projected from a reference pathway through KEGG orthologs, so not all of it need apply to this organism.
Class: Metabolism > Biosynthesis of other secondary metabolites

Reactions:
* L-Methionine => S-Adenosyl-L-methionine. Orthophosphate + Diphosphate + S-Adenosyl-L-methionine <=> ATP + L-Methionine + H2O (R00177, EC 2.5.1.6). Catalysed by S-adenosylmethionine synthetase: metK (K8354_12640).
* cis-beta-D-Glucosyl-2-hydroxycinnamate => cis-2-Hydroxycinnamate. cis-beta-D-Glucosyl-2-hydroxycinnamate + H2O <=> cis-2-Hydroxycinnamate + D-Glucose (R04998, EC 3.2.1.21). Catalysed by beta-glucosidase: K8354_04985, K8354_12995.
